Pavir.2NG626900 targets (part 2 of 12)
Panicum virgatum, PlantRegMap

Genes with the motif in their promoter, continued:
Pavir.1NG294600, Pavir.1NG294800, Pavir.1NG295400, Pavir.1NG298200, Pavir.1NG298300, Pavir.1NG298600, Pavir.1NG298900, Pavir.1NG299100, Pavir.1NG299200, Pavir.1NG299800, Pavir.1NG299900, Pavir.1NG300000, Pavir.1NG300100, Pavir.1NG300200, Pavir.1NG300500, Pavir.1NG300600, Pavir.1NG301200, Pavir.1NG302200, Pavir.1NG302600, Pavir.1NG302800, Pavir.1NG303800, Pavir.1NG304000, Pavir.1NG304200, Pavir.1NG304300, Pavir.1NG304500,
Pavir.1NG304900, Pavir.1NG306100, Pavir.1NG307000, Pavir.1NG307700, Pavir.1NG308600, Pavir.1NG308700, Pavir.1NG309000, Pavir.1NG309900, Pavir.1NG310100, Pavir.1NG310300, Pavir.1NG311400, Pavir.1NG311600, Pavir.1NG312100, Pavir.1NG313600, Pavir.1NG314800, Pavir.1NG314900, Pavir.1NG315400, Pavir.1NG316400, Pavir.1NG317200, Pavir.1NG317400, Pavir.1NG317600, Pavir.1NG318600, Pavir.1NG318700, Pavir.1NG319200, Pavir.1NG319700,
Pavir.1NG319800, Pavir.1NG320500, Pavir.1NG322800, Pavir.1NG323400, Pavir.1NG324300, Pavir.1NG324700, Pavir.1NG326300, Pavir.1NG326800, Pavir.1NG327200, Pavir.1NG327500, Pavir.1NG329100, Pavir.1NG329400, Pavir.1NG329500, Pavir.1NG329700, Pavir.1NG330100, Pavir.1NG330300, Pavir.1NG331500, Pavir.1NG331700, Pavir.1NG332600, Pavir.1NG333600, Pavir.1NG333700, Pavir.1NG334700, Pavir.1NG334900, Pavir.1NG335000, Pavir.1NG335900,
Pavir.1NG336000, Pavir.1NG337000, Pavir.1NG338600, Pavir.1NG338700, Pavir.1NG339700, Pavir.1NG340300, Pavir.1NG340800, Pavir.1NG341300, Pavir.1NG341700, Pavir.1NG341800, Pavir.1NG342200, Pavir.1NG342800, Pavir.1NG343100, Pavir.1NG343200, Pavir.1NG343300, Pavir.1NG343400, Pavir.1NG343900, Pavir.1NG344300, Pavir.1NG345200, Pavir.1NG345600, Pavir.1NG345700, Pavir.1NG346400, Pavir.1NG346800, Pavir.1NG347900, Pavir.1NG348000,
Pavir.1NG348900, Pavir.1NG349400, Pavir.1NG350200, Pavir.1NG351100, Pavir.1NG351400, Pavir.1NG351500, Pavir.1NG351800, Pavir.1NG352100, Pavir.1NG352400, Pavir.1NG352600, Pavir.1NG352700, Pavir.1NG353000, Pavir.1NG353100, Pavir.1NG353300, Pavir.1NG353700, Pavir.1NG354000, Pavir.1NG354600, Pavir.1NG355200, Pavir.1NG357200, Pavir.1NG359100, Pavir.1NG360000, Pavir.1NG361400, Pavir.1NG363100, Pavir.1NG364000, Pavir.1NG365200,
Pavir.1NG365500, Pavir.1NG366700, Pavir.1NG367500, Pavir.1NG367700, Pavir.1NG368700, Pavir.1NG368900, Pavir.1NG369300, Pavir.1NG370700, Pavir.1NG371100, Pavir.1NG371300, Pavir.1NG372100, Pavir.1NG372200, Pavir.1NG372400, Pavir.1NG373000, Pavir.1NG373400, Pavir.1NG373900, Pavir.1NG375000, Pavir.1NG377200, Pavir.1NG377400, Pavir.1NG377600, Pavir.1NG377900, Pavir.1NG378900, Pavir.1NG379200, Pavir.1NG381300, Pavir.1NG382100,
Pavir.1NG382200, Pavir.1NG382400, Pavir.1NG382500, Pavir.1NG382900, Pavir.1NG383100, Pavir.1NG383200, Pavir.1NG383400, Pavir.1NG383500, Pavir.1NG385000, Pavir.1NG385400, Pavir.1NG385800, Pavir.1NG386200, Pavir.1NG386700, Pavir.1NG386800, Pavir.1NG387000, Pavir.1NG387300, Pavir.1NG387400, Pavir.1NG388000, Pavir.1NG388300, Pavir.1NG389400, Pavir.1NG390300, Pavir.1NG390400, Pavir.1NG390800, Pavir.1NG390900, Pavir.1NG391400,
Pavir.1NG392700, Pavir.1NG394000, Pavir.1NG394300, Pavir.1NG394700, Pavir.1NG394800, Pavir.1NG395200, Pavir.1NG395400, Pavir.1NG395500, Pavir.1NG396900, Pavir.1NG397100, Pavir.1NG397900, Pavir.1NG398000, Pavir.1NG398100, Pavir.1NG398200, Pavir.1NG399000, Pavir.1NG399500, Pavir.1NG401000, Pavir.1NG401100, Pavir.1NG403900, Pavir.1NG404200, Pavir.1NG404600, Pavir.1NG404700, Pavir.1NG404800, Pavir.1NG405300, Pavir.1NG408000,
Pavir.1NG408600, Pavir.1NG408800, Pavir.1NG409100, Pavir.1NG411300, Pavir.1NG411500, Pavir.1NG412100, Pavir.1NG413100, Pavir.1NG414400, Pavir.1NG415000, Pavir.1NG415700, Pavir.1NG416400, Pavir.1NG416600, Pavir.1NG417400, Pavir.1NG419500, Pavir.1NG420000, Pavir.1NG421500, Pavir.1NG421600, Pavir.1NG422500, Pavir.1NG422600, Pavir.1NG423800, Pavir.1NG424000, Pavir.1NG424500, Pavir.1NG424600, Pavir.1NG424700, Pavir.1NG425300,
Pavir.1NG425600, Pavir.1NG425700, Pavir.1NG426400, Pavir.1NG427400, Pavir.1NG427800, Pavir.1NG428000, Pavir.1NG428100, Pavir.1NG430600, Pavir.1NG431200, Pavir.1NG434100, Pavir.1NG434300, Pavir.1NG434700, Pavir.1NG435200, Pavir.1NG435400, Pavir.1NG435800, Pavir.1NG436900, Pavir.1NG437000, Pavir.1NG438800, Pavir.1NG439100, Pavir.1NG439600, Pavir.1NG439700, Pavir.1NG442900, Pavir.1NG443500, Pavir.1NG443800, Pavir.1NG444900,
Pavir.1NG445000, Pavir.1NG446300, Pavir.1NG446600, Pavir.1NG446800, Pavir.1NG447700, Pavir.1NG448000, Pavir.1NG448100, Pavir.1NG448200, Pavir.1NG449100, Pavir.1NG451600, Pavir.1NG451900, Pavir.1NG453000, Pavir.1NG453600, Pavir.1NG453700, Pavir.1NG454000, Pavir.1NG454700, Pavir.1NG455000, Pavir.1NG456100, Pavir.1NG456500, Pavir.1NG457500, Pavir.1NG457700, Pavir.1NG457800, Pavir.1NG457900, Pavir.1NG458200, Pavir.1NG458800,
Pavir.1NG459100, Pavir.1NG459400, Pavir.1NG460300, Pavir.1NG460400, Pavir.1NG460600, Pavir.1NG460800, Pavir.1NG461200, Pavir.1NG461300, Pavir.1NG461800, Pavir.1NG462900, Pavir.1NG463000, Pavir.1NG463600, Pavir.1NG464700, Pavir.1NG465200, Pavir.1NG465400, Pavir.1NG466400, Pavir.1NG467000, Pavir.1NG467100, Pavir.1NG467200, Pavir.1NG467500, Pavir.1NG467900, Pavir.1NG468000, Pavir.1NG468300, Pavir.1NG469000, Pavir.1NG470400,
Pavir.1NG471100, Pavir.1NG471400, Pavir.1NG471500, Pavir.1NG471700, Pavir.1NG472300, Pavir.1NG472800, Pavir.1NG473400, Pavir.1NG473900, Pavir.1NG474000, Pavir.1NG474100, Pavir.1NG474200, Pavir.1NG474700, Pavir.1NG475000, Pavir.1NG475500, Pavir.1NG476000, Pavir.1NG476300, Pavir.1NG477000, Pavir.1NG477300, Pavir.1NG477700, Pavir.1NG477800, Pavir.1NG479100, Pavir.1NG479200, Pavir.1NG479300, Pavir.1NG480400, Pavir.1NG480600,
Pavir.1NG481300, Pavir.1NG484300, Pavir.1NG486000, Pavir.1NG486100, Pavir.1NG486600, Pavir.1NG486700, Pavir.1NG487000, Pavir.1NG487100, Pavir.1NG488400, Pavir.1NG489100, Pavir.1NG489300, Pavir.1NG489400, Pavir.1NG489500, Pavir.1NG489900, Pavir.1NG490400, Pavir.1NG491500, Pavir.1NG492700, Pavir.1NG493300, Pavir.1NG494200, Pavir.1NG497900, Pavir.1NG498000, Pavir.1NG499200, Pavir.1NG500300, Pavir.1NG500600, Pavir.1NG501400,
Pavir.1NG501500, Pavir.1NG501600, Pavir.1NG502000, Pavir.1NG502300, Pavir.1NG502500, Pavir.1NG503700, Pavir.1NG503800, Pavir.1NG505100, Pavir.1NG505800, Pavir.1NG506100, Pavir.1NG506300, Pavir.1NG506700, Pavir.1NG508200, Pavir.1NG508500, Pavir.1NG508600, Pavir.1NG509100, Pavir.1NG509500, Pavir.1NG510600, Pavir.1NG510700, Pavir.1NG510900, Pavir.1NG511100, Pavir.1NG511700, Pavir.1NG512400, Pavir.1NG512600, Pavir.1NG513300,
Pavir.1NG513600, Pavir.1NG513800, Pavir.1NG514300, Pavir.1NG514900, Pavir.1NG515200, Pavir.1NG515300, Pavir.1NG515600, Pavir.1NG516000, Pavir.1NG516400, Pavir.1NG516800, Pavir.1NG517100, Pavir.1NG517200, Pavir.1NG517400, Pavir.1NG518700, Pavir.1NG519200, Pavir.1NG520300, Pavir.1NG520800, Pavir.1NG521000, Pavir.1NG521500, Pavir.1NG521700, Pavir.1NG521800, Pavir.1NG522100, Pavir.1NG522500, Pavir.1NG522800, Pavir.1NG523000,
Pavir.1NG523900, Pavir.1NG524500, Pavir.1NG524900, Pavir.1NG525200, Pavir.1NG528000, Pavir.1NG529700, Pavir.1NG530100, Pavir.1NG530200, Pavir.1NG532400, Pavir.1NG533000, Pavir.1NG534100, Pavir.1NG534400, Pavir.1NG535300, Pavir.1NG536000, Pavir.1NG536500, Pavir.1NG537900, Pavir.1NG538400, Pavir.1NG538800, Pavir.1NG538900, Pavir.1NG539500, Pavir.1NG541400, Pavir.1NG541500, Pavir.1NG541800, Pavir.1NG542000, Pavir.1NG542500,
Pavir.1NG542600, Pavir.1NG543100, Pavir.1NG543200, Pavir.1NG543700, Pavir.1NG543900, Pavir.1NG544000, Pavir.1NG544200, Pavir.1NG544500, Pavir.1NG545100, Pavir.1NG545500, Pavir.1NG546600, Pavir.1NG547600, Pavir.1NG547800, Pavir.1NG548100, Pavir.1NG549000, Pavir.1NG549600, Pavir.1NG550300, Pavir.1NG551000, Pavir.1NG551200, Pavir.1NG551400, Pavir.1NG551700, Pavir.1NG552000, Pavir.1NG553400, Pavir.1NG553500, Pavir.1NG553700,
Pavir.1NG554400, Pavir.1NG554500, Pavir.1NG554600, Pavir.1NG554900, Pavir.1NG555000, Pavir.1NG555400, Pavir.1NG556000, Pavir.1NG556600, Pavir.1NG556700, Pavir.1NG557400, Pavir.1NG557600, Pavir.1NG557800, Pavir.1NG557900, Pavir.1NG558100, Pavir.1NG558200, Pavir.1NG558500, Pavir.1NG558900, Pavir.1NG559500, Pavir.1NG560100, Pavir.1NG560200, Pavir.1NG560700, Pavir.1NG561000, Pavir.1NG561500, Pavir.1NG561600, Pavir.1NG561800,
Pavir.1NG562700, Pavir.1NG562900, Pavir.1NG563000, Pavir.1NG565000, Pavir.1NG565300, Pavir.1NG565400, Pavir.2KG000700, Pavir.2KG000900, Pavir.2KG001000, Pavir.2KG002400, Pavir.2KG002500, Pavir.2KG003300, Pavir.2KG003400, Pavir.2KG003600, Pavir.2KG005000, Pavir.2KG005600, Pavir.2KG005700, Pavir.2KG006300, Pavir.2KG006800, Pavir.2KG006900, Pavir.2KG007200, Pavir.2KG007500, Pavir.2KG007600, Pavir.2KG008200, Pavir.2KG008600,
Pavir.2KG009900, Pavir.2KG011300, Pavir.2KG011700, Pavir.2KG011800, Pavir.2KG011900, Pavir.2KG012900, Pavir.2KG013100, Pavir.2KG014800, Pavir.2KG015800, Pavir.2KG016500, Pavir.2KG018100, Pavir.2KG020400, Pavir.2KG020800, Pavir.2KG020900, Pavir.2KG021400, Pavir.2KG023100, Pavir.2KG023200, Pavir.2KG023400, Pavir.2KG023600, Pavir.2KG023800, Pavir.2KG024200, Pavir.2KG025200, Pavir.2KG025900, Pavir.2KG026000, Pavir.2KG028300,
Pavir.2KG028700, Pavir.2KG029600, Pavir.2KG029800, Pavir.2KG031200, Pavir.2KG033200, Pavir.2KG034400, Pavir.2KG035900, Pavir.2KG037200, Pavir.2KG037400, Pavir.2KG037500, Pavir.2KG038000, Pavir.2KG038600, Pavir.2KG039200, Pavir.2KG040100, Pavir.2KG040200, Pavir.2KG040800, Pavir.2KG041000, Pavir.2KG042800, Pavir.2KG043800, Pavir.2KG044300, Pavir.2KG045800, Pavir.2KG046100, Pavir.2KG046200, Pavir.2KG046300, Pavir.2KG046500,
Pavir.2KG047000, Pavir.2KG047100, Pavir.2KG047200, Pavir.2KG048300, Pavir.2KG049000, Pavir.2KG049900, Pavir.2KG050400, Pavir.2KG051100, Pavir.2KG051800, Pavir.2KG052600, Pavir.2KG053100, Pavir.2KG053900, Pavir.2KG054100, Pavir.2KG054300, Pavir.2KG054400, Pavir.2KG054800, Pavir.2KG055000, Pavir.2KG055100, Pavir.2KG055500, Pavir.2KG056000, Pavir.2KG056200, Pavir.2KG056300, Pavir.2KG056900, Pavir.2KG057100, Pavir.2KG057900,
Pavir.2KG058700, Pavir.2KG059000, Pavir.2KG059600, Pavir.2KG059800, Pavir.2KG059900, Pavir.2KG060700, Pavir.2KG061200, Pavir.2KG062400, Pavir.2KG062600, Pavir.2KG062900, Pavir.2KG063300, Pavir.2KG063400, Pavir.2KG063900, Pavir.2KG064000, Pavir.2KG064800, Pavir.2KG064900, Pavir.2KG065100, Pavir.2KG065300, Pavir.2KG065600, Pavir.2KG066100, Pavir.2KG066400, Pavir.2KG066600, Pavir.2KG066700, Pavir.2KG067300, Pavir.2KG067700,
Pavir.2KG068000, Pavir.2KG068300, Pavir.2KG068400, Pavir.2KG069100, Pavir.2KG069300, Pavir.2KG071000, Pavir.2KG071100, Pavir.2KG071200, Pavir.2KG071300, Pavir.2KG071600, Pavir.2KG071700, Pavir.2KG071800, Pavir.2KG072300, Pavir.2KG072400, Pavir.2KG073100, Pavir.2KG073600, Pavir.2KG073800, Pavir.2KG074300, Pavir.2KG074600, Pavir.2KG075800, Pavir.2KG075900, Pavir.2KG076200, Pavir.2KG076400, Pavir.2KG076600, Pavir.2KG077200,
Pavir.2KG077900, Pavir.2KG078700, Pavir.2KG079000, Pavir.2KG081800, Pavir.2KG082200, Pavir.2KG082600, Pavir.2KG082800, Pavir.2KG083200, Pavir.2KG083800, Pavir.2KG083900, Pavir.2KG084000, Pavir.2KG084100, Pavir.2KG084300, Pavir.2KG085000, Pavir.2KG085500, Pavir.2KG085700, Pavir.2KG085800, Pavir.2KG085900, Pavir.2KG087100, Pavir.2KG087300, Pavir.2KG087500, Pavir.2KG087800, Pavir.2KG087900, Pavir.2KG088700, Pavir.2KG089200,
Pavir.2KG091500, Pavir.2KG092200, Pavir.2KG092700, Pavir.2KG093100, Pavir.2KG093400, Pavir.2KG094500, Pavir.2KG094600, Pavir.2KG095000, Pavir.2KG095500, Pavir.2KG096900, Pavir.2KG097000, Pavir.2KG097100, Pavir.2KG097600, Pavir.2KG098100, Pavir.2KG098400, Pavir.2KG098600, Pavir.2KG098700, Pavir.2KG098900, Pavir.2KG099200, Pavir.2KG100100, Pavir.2KG100900, Pavir.2KG101200, Pavir.2KG101300, Pavir.2KG101700, Pavir.2KG101800,
Pavir.2KG101900, Pavir.2KG102600, Pavir.2KG103000, Pavir.2KG103400, Pavir.2KG103700, Pavir.2KG105500, Pavir.2KG105800, Pavir.2KG106600, Pavir.2KG106800, Pavir.2KG107600, Pavir.2KG108000, Pavir.2KG108100, Pavir.2KG108200, Pavir.2KG108300, Pavir.2KG108900, Pavir.2KG109000, Pavir.2KG109200, Pavir.2KG109400, Pavir.2KG109500, Pavir.2KG109800, Pavir.2KG109900, Pavir.2KG110700, Pavir.2KG111800, Pavir.2KG111900, Pavir.2KG112100,
Pavir.2KG113300, Pavir.2KG115000, Pavir.2KG115100, Pavir.2KG116300, Pavir.2KG116400, Pavir.2KG117300, Pavir.2KG117400, Pavir.2KG117800, Pavir.2KG117900, Pavir.2KG118300, Pavir.2KG118800, Pavir.2KG119300, Pavir.2KG120400, Pavir.2KG121200, Pavir.2KG121400, Pavir.2KG121500, Pavir.2KG122400, Pavir.2KG122500, Pavir.2KG122700, Pavir.2KG123200, Pavir.2KG123300, Pavir.2KG123400, Pavir.2KG124000, Pavir.2KG124200, Pavir.2KG124500,
Pavir.2KG124900, Pavir.2KG125400, Pavir.2KG125600, Pavir.2KG125700, Pavir.2KG126400, Pavir.2KG127000, Pavir.2KG127100, Pavir.2KG127700, Pavir.2KG127800, Pavir.2KG128000, Pavir.2KG128900, Pavir.2KG130800, Pavir.2KG131300, Pavir.2KG132000, Pavir.2KG133500, Pavir.2KG133700, Pavir.2KG133800, Pavir.2KG134000, Pavir.2KG134300, Pavir.2KG134700, Pavir.2KG135100, Pavir.2KG135400, Pavir.2KG135500, Pavir.2KG135700, Pavir.2KG136000,
Pavir.2KG136400, Pavir.2KG136900, Pavir.2KG137000, Pavir.2KG137500, Pavir.2KG138300, Pavir.2KG138800, Pavir.2KG138900, Pavir.2KG139200, Pavir.2KG139300, Pavir.2KG139700, Pavir.2KG139900, Pavir.2KG140200, Pavir.2KG140600, Pavir.2KG140700, Pavir.2KG141000, Pavir.2KG142600, Pavir.2KG144100, Pavir.2KG145000, Pavir.2KG145100, Pavir.2KG145400, Pavir.2KG145500, Pavir.2KG145700, Pavir.2KG146400, Pavir.2KG146600, Pavir.2KG146900,
Pavir.2KG147000, Pavir.2KG147600, Pavir.2KG148400, Pavir.2KG149100, Pavir.2KG150700, Pavir.2KG151500, Pavir.2KG151600, Pavir.2KG152400, Pavir.2KG152700, Pavir.2KG152900, Pavir.2KG153800, Pavir.2KG154000, Pavir.2KG154100, Pavir.2KG154200, Pavir.2KG155400, Pavir.2KG155700, Pavir.2KG156000, Pavir.2KG156400, Pavir.2KG156600, Pavir.2KG156800, Pavir.2KG158800, Pavir.2KG158900, Pavir.2KG159000, Pavir.2KG160000, Pavir.2KG160600,
Pavir.2KG161100, Pavir.2KG161500, Pavir.2KG162000, Pavir.2KG162300, Pavir.2KG162800, Pavir.2KG163500, Pavir.2KG164200, Pavir.2KG164400, Pavir.2KG164500, Pavir.2KG164700, Pavir.2KG165500, Pavir.2KG166500, Pavir.2KG169800, Pavir.2KG169900, Pavir.2KG170300, Pavir.2KG170400, Pavir.2KG170700, Pavir.2KG171200, Pavir.2KG171300, Pavir.2KG171800, Pavir.2KG171900, Pavir.2KG172200, Pavir.2KG172400, Pavir.2KG172900, Pavir.2KG173700,
Pavir.2KG174300, Pavir.2KG174500, Pavir.2KG174900, Pavir.2KG176700, Pavir.2KG176900, Pavir.2KG177300, Pavir.2KG177800, Pavir.2KG178500, Pavir.2KG179800, Pavir.2KG180100, Pavir.2KG180200, Pavir.2KG180400, Pavir.2KG180500, Pavir.2KG180600, Pavir.2KG180800, Pavir.2KG181100, Pavir.2KG182300, Pavir.2KG185200, Pavir.2KG185300, Pavir.2KG185700, Pavir.2KG186000, Pavir.2KG186500, Pavir.2KG186700, Pavir.2KG189700, Pavir.2KG189800,
Pavir.2KG190000, Pavir.2KG190100, Pavir.2KG190300, Pavir.2KG190500, Pavir.2KG191600, Pavir.2KG192300, Pavir.2KG192400, Pavir.2KG192700, Pavir.2KG193000, Pavir.2KG195800, Pavir.2KG196000, Pavir.2KG196900, Pavir.2KG197100, Pavir.2KG197800, Pavir.2KG198700, Pavir.2KG199400, Pavir.2KG199600, Pavir.2KG199700, Pavir.2KG200300, Pavir.2KG200400, Pavir.2KG200500, Pavir.2KG203400, Pavir.2KG204700, Pavir.2KG204900, Pavir.2KG205100,
Pavir.2KG206500, Pavir.2KG206600, Pavir.2KG207900, Pavir.2KG208000, Pavir.2KG208500, Pavir.2KG208700, Pavir.2KG209700, Pavir.2KG210400, Pavir.2KG210700, Pavir.2KG210800, Pavir.2KG211200, Pavir.2KG211500, Pavir.2KG211900, Pavir.2KG213800, Pavir.2KG214500, Pavir.2KG214700, Pavir.2KG215200, Pavir.2KG215600, Pavir.2KG216000, Pavir.2KG216900, Pavir.2KG217100, Pavir.2KG217700, Pavir.2KG219400, Pavir.2KG219700, Pavir.2KG219800,
Pavir.2KG219900, Pavir.2KG220200, Pavir.2KG220500, Pavir.2KG220900, Pavir.2KG222200, Pavir.2KG222400, Pavir.2KG222500, Pavir.2KG225000, Pavir.2KG225700, Pavir.2KG226200, Pavir.2KG227300, Pavir.2KG227600, Pavir.2KG228000, Pavir.2KG228300, Pavir.2KG228400, Pavir.2KG228600, Pavir.2KG228700, Pavir.2KG228900, Pavir.2KG229000, Pavir.2KG229300, Pavir.2KG229400, Pavir.2KG229800, Pavir.2KG230000, Pavir.2KG230200, Pavir.2KG230900,
Pavir.2KG232500, Pavir.2KG234500, Pavir.2KG234600, Pavir.2KG234700, Pavir.2KG234800, Pavir.2KG234900, Pavir.2KG235500, Pavir.2KG237500, Pavir.2KG237700, Pavir.2KG239000, Pavir.2KG239100, Pavir.2KG239200, Pavir.2KG239600, Pavir.2KG240100, Pavir.2KG240800, Pavir.2KG241200, Pavir.2KG241300, Pavir.2KG241400, Pavir.2KG242200, Pavir.2KG243100, Pavir.2KG243400, Pavir.2KG244000, Pavir.2KG245000, Pavir.2KG245100, Pavir.2KG245900,
Pavir.2KG246100, Pavir.2KG246200, Pavir.2KG246500, Pavir.2KG247100, Pavir.2KG247300, Pavir.2KG247600, Pavir.2KG248600, Pavir.2KG248800, Pavir.2KG248900, Pavir.2KG249300, Pavir.2KG249500, Pavir.2KG250000, Pavir.2KG250100, Pavir.2KG250700, Pavir.2KG251400, Pavir.2KG251500, Pavir.2KG254100, Pavir.2KG256400, Pavir.2KG256700, Pavir.2KG256800, Pavir.2KG257200, Pavir.2KG257700, Pavir.2KG258400, Pavir.2KG258600, Pavir.2KG258800,
Pavir.2KG260100, Pavir.2KG260200, Pavir.2KG260900, Pavir.2KG261100, Pavir.2KG262500, Pavir.2KG263200, Pavir.2KG263300, Pavir.2KG263400, Pavir.2KG264000, Pavir.2KG264600, Pavir.2KG265000, Pavir.2KG265400, Pavir.2KG265900, Pavir.2KG267900, Pavir.2KG268700, Pavir.2KG268900, Pavir.2KG269300, Pavir.2KG269400, Pavir.2KG269700, Pavir.2KG270300, Pavir.2KG270500, Pavir.2KG271000, Pavir.2KG272300, Pavir.2KG272700, Pavir.2KG273000,
Pavir.2KG273200, Pavir.2KG273400, Pavir.2KG276100, Pavir.2KG277100, Pavir.2KG277200, Pavir.2KG278900, Pavir.2KG279000, Pavir.2KG279300, Pavir.2KG279700, Pavir.2KG279900, Pavir.2KG280300, Pavir.2KG280800, Pavir.2KG281000, Pavir.2KG281800, Pavir.2KG281900, Pavir.2KG282500, Pavir.2KG282800, Pavir.2KG283500, Pavir.2KG284100, Pavir.2KG284700, Pavir.2KG286400, Pavir.2KG286600, Pavir.2KG286700, Pavir.2KG286800, Pavir.2KG288000,
Pavir.2KG288900, Pavir.2KG289000, Pavir.2KG289100, Pavir.2KG290600, Pavir.2KG290700, Pavir.2KG292100, Pavir.2KG293400, Pavir.2KG293500, Pavir.2KG293600, Pavir.2KG294800, Pavir.2KG295900, Pavir.2KG296600, Pavir.2KG296900, Pavir.2KG297000, Pavir.2KG297300, Pavir.2KG297900, Pavir.2KG298100, Pavir.2KG298200, Pavir.2KG298500, Pavir.2KG298800, Pavir.2KG299100, Pavir.2KG299500, Pavir.2KG300100, Pavir.2KG300200, Pavir.2KG300500,
Pavir.2KG302100, Pavir.2KG302900, Pavir.2KG303600, Pavir.2KG303700, Pavir.2KG303900, Pavir.2KG304000, Pavir.2KG304400, Pavir.2KG304900, Pavir.2KG305300, Pavir.2KG306300, Pavir.2KG306400, Pavir.2KG307000, Pavir.2KG307600, Pavir.2KG307700, Pavir.2KG309500, Pavir.2KG310300, Pavir.2KG310400, Pavir.2KG310500, Pavir.2KG310800, Pavir.2KG311500, Pavir.2KG312300, Pavir.2KG313600, Pavir.2KG313700, Pavir.2KG315400, Pavir.2KG315500,
Pavir.2KG315700, Pavir.2KG315900, Pavir.2KG316100, Pavir.2KG316400, Pavir.2KG317000, Pavir.2KG317800, Pavir.2KG319200, Pavir.2KG319400, Pavir.2KG319800, Pavir.2KG320900, Pavir.2KG321500, Pavir.2KG322800, Pavir.2KG325700, Pavir.2KG327300, Pavir.2KG327500, Pavir.2KG327800, Pavir.2KG329200, Pavir.2KG329700, Pavir.2KG330000, Pavir.2KG330200, Pavir.2KG330500, Pavir.2KG330900, Pavir.2KG331600, Pavir.2KG331800, Pavir.2KG332900,
Pavir.2KG333500, Pavir.2KG333600, Pavir.2KG335000, Pavir.2KG335100, Pavir.2KG335200, Pavir.2KG335400, Pavir.2KG335700, Pavir.2KG336400, Pavir.2KG336500, Pavir.2KG337000, Pavir.2KG337100, Pavir.2KG337500, Pavir.2KG337700, Pavir.2KG338000, Pavir.2KG338900, Pavir.2KG339000, Pavir.2KG339600, Pavir.2KG341200, Pavir.2KG341800, Pavir.2KG342000, Pavir.2KG344000, Pavir.2KG345200, Pavir.2KG347100, Pavir.2KG347400, Pavir.2KG348100,
Pavir.2KG348400, Pavir.2KG348700, Pavir.2KG349000, Pavir.2KG349100, Pavir.2KG349500, Pavir.2KG350000, Pavir.2KG350200, Pavir.2KG350300, Pavir.2KG350700, Pavir.2KG351100, Pavir.2KG351800, Pavir.2KG352200, Pavir.2KG353400, Pavir.2KG354200, Pavir.2KG355500, Pavir.2KG356400, Pavir.2KG356600, Pavir.2KG356700, Pavir.2KG356900, Pavir.2KG357000, Pavir.2KG357100, Pavir.2KG358800, Pavir.2KG360000, Pavir.2KG360600, Pavir.2KG360800,
Pavir.2KG361600, Pavir.2KG361700, Pavir.2KG362400, Pavir.2KG362900, Pavir.2KG363300, Pavir.2KG363800, Pavir.2KG364500, Pavir.2KG364700, Pavir.2KG365300, Pavir.2KG365400, Pavir.2KG365900, Pavir.2KG366000, Pavir.2KG366700, Pavir.2KG367500, Pavir.2KG368500, Pavir.2KG368900, Pavir.2KG369200, Pavir.2KG370100, Pavir.2KG372800, Pavir.2KG373800, Pavir.2KG374000, Pavir.2KG375500, Pavir.2KG375900, Pavir.2KG376600, Pavir.2KG376800,
Pavir.2KG377000, Pavir.2KG377200, Pavir.2KG377400, Pavir.2KG377600, Pavir.2KG378900, Pavir.2KG379000, Pavir.2KG379500, Pavir.2KG379600, Pavir.2KG379900, Pavir.2KG380600, Pavir.2KG380700, Pavir.2KG380800, Pavir.2KG380900, Pavir.2KG382300, Pavir.2KG382600, Pavir.2KG382700, Pavir.2KG382900, Pavir.2KG383300, Pavir.2KG383400, Pavir.2KG384600, Pavir.2KG384900, Pavir.2KG385100, Pavir.2KG385700, Pavir.2KG386300, Pavir.2KG386500,
Pavir.2KG386600, Pavir.2KG387100, Pavir.2KG388900, Pavir.2KG389500, Pavir.2KG390900, Pavir.2KG391600, Pavir.2KG392400, Pavir.2KG392900, Pavir.2KG393700, Pavir.2KG395800, Pavir.2KG396100, Pavir.2KG397900, Pavir.2KG399600, Pavir.2KG399700, Pavir.2KG401200, Pavir.2KG401400, Pavir.2KG402800, Pavir.2KG403400, Pavir.2KG404000, Pavir.2KG404300, Pavir.2KG404400, Pavir.2KG404900, Pavir.2KG405300, Pavir.2KG406500, Pavir.2KG406600,
Pavir.2KG406800, Pavir.2KG407400, Pavir.2KG408300, Pavir.2KG408500, Pavir.2KG408600, Pavir.2KG408700, Pavir.2KG409000, Pavir.2KG409400, Pavir.2KG410200, Pavir.2KG410900, Pavir.2KG411600, Pavir.2KG411800, Pavir.2KG412100, Pavir.2KG413400, Pavir.2KG413700, Pavir.2KG414100, Pavir.2KG414800, Pavir.2KG414900, Pavir.2KG415200, Pavir.2KG415900, Pavir.2KG416300, Pavir.2KG416400, Pavir.2KG416700, Pavir.2KG417000, Pavir.2KG417400,
Pavir.2KG418600, Pavir.2KG418800, Pavir.2KG420300, Pavir.2KG420900, Pavir.2KG421100, Pavir.2KG421400, Pavir.2KG421500, Pavir.2KG421600, Pavir.2KG421800, Pavir.2KG422900, Pavir.2KG423000, Pavir.2KG423300, Pavir.2KG423500, Pavir.2KG423600, Pavir.2KG424800, Pavir.2KG426200, Pavir.2KG427000, Pavir.2KG427100, Pavir.2KG428800, Pavir.2KG429300, Pavir.2KG430200, Pavir.2KG430300, Pavir.2KG431700, Pavir.2KG431900, Pavir.2KG432300,
Pavir.2KG433000, Pavir.2KG433200, Pavir.2KG433300, Pavir.2KG434100, Pavir.2KG434600, Pavir.2KG437000, Pavir.2KG437100, Pavir.2KG437300, Pavir.2KG437400, Pavir.2KG437800, Pavir.2KG438400, Pavir.2KG440500, Pavir.2KG441500, Pavir.2KG441800, Pavir.2KG441900, Pavir.2KG442000, Pavir.2KG442200, Pavir.2KG442300, Pavir.2KG442500, Pavir.2KG442600, Pavir.2KG443000, Pavir.2KG443400, Pavir.2KG444100, Pavir.2KG444900, Pavir.2KG445100,
Pavir.2KG445200, Pavir.2KG445300, Pavir.2KG445800, Pavir.2KG446500, Pavir.2KG446800, Pavir.2KG447500, Pavir.2KG447900, Pavir.2KG448200, Pavir.2KG448300, Pavir.2KG448800, Pavir.2KG450300, Pavir.2KG450700, Pavir.2KG450900, Pavir.2KG451100, Pavir.2KG451800, Pavir.2KG452500, Pavir.2KG452800, Pavir.2KG452900, Pavir.2KG453000, Pavir.2KG453400, Pavir.2KG453900, Pavir.2KG454500, Pavir.2KG454600, Pavir.2KG454800, Pavir.2KG455400,
Pavir.2KG455700, Pavir.2KG456200, Pavir.2KG456300, Pavir.2KG457600, Pavir.2KG458100, Pavir.2KG459800, Pavir.2KG460200, Pavir.2KG460300, Pavir.2KG461300, Pavir.2KG461400, Pavir.2KG461600, Pavir.2KG462400, Pavir.2KG462500, Pavir.2KG462700, Pavir.2KG463200, Pavir.2KG463500, Pavir.2KG463900, Pavir.2KG464000, Pavir.2KG464400, Pavir.2KG464600, Pavir.2KG465500, Pavir.2KG465600, Pavir.2KG466400, Pavir.2KG466500, Pavir.2KG467400,
Pavir.2KG468000, Pavir.2KG469100, Pavir.2KG469200, Pavir.2KG469500, Pavir.2KG471200, Pavir.2KG471600, Pavir.2KG471800, Pavir.2KG472200, Pavir.2KG472400, Pavir.2KG472500, Pavir.2KG472700, Pavir.2KG473000, Pavir.2KG473200, Pavir.2KG475000, Pavir.2KG475300, Pavir.2KG475700, Pavir.2KG476100, Pavir.2KG476200, Pavir.2KG476300, Pavir.2KG476700, Pavir.2KG476800, Pavir.2KG477100, Pavir.2KG477200, Pavir.2KG478300, Pavir.2KG478600,
Pavir.2KG479300, Pavir.2KG479400, Pavir.2KG479700, Pavir.2KG480000, Pavir.2KG480200, Pavir.2KG481800, Pavir.2KG482200, Pavir.2KG482800, Pavir.2KG483000, Pavir.2KG483100, Pavir.2KG483300, Pavir.2KG483800, Pavir.2KG484100, Pavir.2KG485200, Pavir.2KG485700, Pavir.2KG486400, Pavir.2KG486900, Pavir.2KG487900, Pavir.2KG488100, Pavir.2KG488300, Pavir.2KG488400, Pavir.2KG488700, Pavir.2KG489000, Pavir.2KG489100, Pavir.2KG489500,
Pavir.2KG490700, Pavir.2KG491100, Pavir.2KG491300, Pavir.2KG491400, Pavir.2KG492400, Pavir.2KG492500, Pavir.2KG492600, Pavir.2KG493000, Pavir.2KG494100, Pavir.2KG494400, Pavir.2KG495700, Pavir.2KG496300, Pavir.2KG496400, Pavir.2KG497100, Pavir.2KG497500, Pavir.2KG497700, Pavir.2KG498600, Pavir.2KG498800, Pavir.2KG499100, Pavir.2KG500300, Pavir.2KG500400, Pavir.2KG500800, Pavir.2KG501000, Pavir.2KG501100, Pavir.2KG501600,
Pavir.2KG501700, Pavir.2KG502100, Pavir.2KG502200, Pavir.2KG502600, Pavir.2KG503800, Pavir.2KG504300, Pavir.2KG504700, Pavir.2KG504900, Pavir.2KG505300, Pavir.2KG505700, Pavir.2KG506500, Pavir.2KG506700, Pavir.2KG507000, Pavir.2KG507600, Pavir.2KG508900, Pavir.2KG509800, Pavir.2KG511000, Pavir.2KG511500, Pavir.2KG512000, Pavir.2KG513800, Pavir.2KG514100, Pavir.2KG515400, Pavir.2KG515700, Pavir.2KG515900, Pavir.2KG516000,
Pavir.2KG516200, Pavir.2KG516700, Pavir.2KG517300, Pavir.2KG517400, Pavir.2KG518700, Pavir.2KG518900, Pavir.2KG519000, Pavir.2KG520100, Pavir.2KG523100, Pavir.2KG523900, Pavir.2KG524100, Pavir.2KG524400, Pavir.2KG524800, Pavir.2KG524900, Pavir.2KG525000, Pavir.2KG525300, Pavir.2KG525800, Pavir.2KG526100, Pavir.2KG526600, Pavir.2KG526900, Pavir.2KG527000, Pavir.2KG527200, Pavir.2KG528200, Pavir.2KG528800, Pavir.2KG528900,
Pavir.2KG530500, Pavir.2KG530600, Pavir.2KG531300, Pavir.2KG532100, Pavir.2KG532300, Pavir.2KG534100, Pavir.2KG534600, Pavir.2KG534700, Pavir.2KG534800, Pavir.2KG535200, Pavir.2KG535900, Pavir.2KG536000, Pavir.2KG536100, Pavir.2KG537200, Pavir.2KG538300, Pavir.2KG538900, Pavir.2KG539000, Pavir.2KG539800, Pavir.2KG541300, Pavir.2KG541500, Pavir.2KG541700, Pavir.2KG542800, Pavir.2KG543400, Pavir.2KG543600, Pavir.2KG543700,
Pavir.2KG544000, Pavir.2KG544300, Pavir.2KG544400, Pavir.2KG546300, Pavir.2KG547500, Pavir.2KG548100, Pavir.2KG548800, Pavir.2KG549100, Pavir.2KG549300, Pavir.2KG549400, Pavir.2KG550300, Pavir.2KG550700, Pavir.2KG551500, Pavir.2KG552100, Pavir.2KG552200, Pavir.2KG552600, Pavir.2KG553100, Pavir.2KG553700, Pavir.2KG554000, Pavir.2KG554600, Pavir.2KG555100, Pavir.2KG555200, Pavir.2KG555600, Pavir.2KG557100, Pavir.2KG557200,
Pavir.2KG557500, Pavir.2KG557800, Pavir.2KG558100, Pavir.2KG558300, Pavir.2KG559000, Pavir.2KG559100, Pavir.2KG559200, Pavir.2KG559300, Pavir.2KG559600, Pavir.2KG559800, Pavir.2KG560100, Pavir.2KG560200, Pavir.2KG560600, Pavir.2KG561200, Pavir.2KG561300, Pavir.2KG561400, Pavir.2KG563000, Pavir.2KG563100, Pavir.2KG563300, Pavir.2KG566000, Pavir.2KG566100, Pavir.2KG566400, Pavir.2KG566600, Pavir.2KG566700, Pavir.2KG566900,
Pavir.2KG568300, Pavir.2KG568800, Pavir.2KG569100, Pavir.2KG570100, Pavir.2KG570700, Pavir.2KG571700, Pavir.2KG572100, Pavir.2KG572200, Pavir.2KG572500, Pavir.2KG574200, Pavir.2KG574300, Pavir.2KG574500, Pavir.2KG574600, Pavir.2KG574900, Pavir.2KG575000, Pavir.2KG575100, Pavir.2KG575200, Pavir.2KG576400, Pavir.2KG576700, Pavir.2KG578200, Pavir.2KG578900, Pavir.2KG579000, Pavir.2KG579100, Pavir.2KG579700, Pavir.2KG579800
